Organism: Pandoraea pnomenusa 3kgm, genome GCF_000590495.2 (Betaproteobacteria); 8 of 9 orthologous groups of one pathway present.

- FolE, GTP cyclohydrolase I (COG0302; EC 3.5.4.16): U875_RS08030 (WP_023595311.1, 245 aa), U875_RS08255 (WP_023595360.1, 188 aa)
  GTP + H2O = 7,8-dihydroneopterin 3'-triphosphate + formate + H(+)
- FolE2, GTP cyclohydrolase II (COG1469; EC 3.5.4.16): U875_RS07865 (WP_023595280.1, 269 aa)
  GTP + H2O = 7,8-dihydroneopterin 3'-triphosphate + formate + H(+)
- NIF3, GTP cyclohydrolase II (COG0327; EC 3.5.4.16): U875_RS00665 (WP_023593901.1, 249 aa)
  GTP + H2O = 7,8-dihydroneopterin 3'-triphosphate + formate + H(+)
- FolB, Dihydroneopterin aldolase (COG1539; EC 4.1.2.25): U875_RS21635 (WP_023597991.1, 131 aa)
  7,8-dihydroneopterin = 6-hydroxymethyl-7,8-dihydropterin + glycolaldehyde
- FolK, 7,8-dihydro-6-hydroxymethylpterin-pyrophosphokinase (COG0801; EC 2.7.6.3): U875_RS03920 (WP_023594520.1, 170 aa)
  6-hydroxymethyl-7,8-dihydropterin + ATP = (7,8-dihydropterin-6-yl)methyl diphosphate + AMP + H(+)
- FolP, Dihydropteroate synthase (COG0294; EC 2.5.1.15): U875_RS07335 (WP_224785394.1, 259 aa)
  (7,8-dihydropterin-6-yl)methyl diphosphate + 4-aminobenzoate = 7,8-dihydropteroate + diphosphate
- FolC, Folylpolyglutamate synthase/Dihydrofolate synthase (COG0285; EC 6.3.2.12;EC 6.3.2.17): U875_RS14425 (WP_023596588.1, 432 aa)
  7,8-dihydropteroate + L-glutamate + ATP = 7,8-dihydrofolate + ADP + phosphate + H(+); (6S)-5,6,7,8-tetrahydrofolyl-(gamma-L-Glu)(n) + L-glutamate + ATP = (6S)-5,6,7,8-tetrahydrofolyl-(gamma-L-Glu)(n+1) + ADP + phosphate + H(+)
- FolA, Dihydrofolate reductase (COG0262; EC 1.5.1.3): U875_RS15325 (WP_023596760.1, 162 aa), U875_RS19435 (WP_023597558.1, 227 aa)
  (6S)-5,6,7,8-tetrahydrofolate + NADP(+) = 7,8-dihydrofolate + NADPH + H(+)
Not found in this genome: PhoA (COG1785)

Pathway or system: Folate biosynthesis.
